Menaquinone biosynthesis in Onishia taeanensis

Class: Quinol/quinone metabolism. Proteins placed by automatic annotation (unreviewed entries).

Sub-pathway: menaquinol from 1,4-dihydroxy-2-naphthoate
Step 2 of 2: demethylmenaquinone methyltransferase (EC 2.1.1.163); 2-methoxy-6-polyprenyl-1,4-benzoquinol methylase (EC 2.1.1.201). Genes: ubiE (SAMN05216571_10278, A0A1G7P270)
  a 2-demethylmenaquinol + S-adenosyl-L-methionine = a menaquinol + S-adenosyl-L-homocysteine + H(+) [RHEA:42640]
  a 2-methoxy-6-(all-trans-polyprenyl)benzene-1,4-diol + S-adenosyl-L-methionine = a 5-methoxy-2-methyl-3-(all-trans-polyprenyl)benzene-1,4-diol + S-adenosyl-L-homocysteine + H(+) [RHEA:28286]
